DNA replication - Pelolinea submarina
KEGG pathway psub03030
Organism: Pelolinea submarina (Prokaryotes > Bacteria > Chloroflexota > Pelolinea)
Projected from a reference pathway through KEGG orthologs, so not all of it need apply to this organism.
Class: Genetic Information Processing > Replication and repair

A complex network of interacting proteins and enzymes is required for DNA replication. Generally, DNA replication follows a multistep enzymatic pathway. At the DNA replication fork, a DNA helicase (DnaB or MCM complex) precedes the DNA synthetic machinery and unwinds the duplex parental DNA in cooperation with the SSB or RPA. On the leading strand, replication occurs continuously in a 5 to 3 direction, whereas on the lagging strand, DNA replication occurs discontinuously by synthesis and joining of short Okazaki fragments. In prokaryotes, the leading strand replication apparatus consists of a DNA polymerase (pol III core), a sliding clamp (beta), and a clamp loader (gamma delta complex). The DNA primase (DnaG) is needed to form RNA primers. Normally, during replication of the lagging-strand DNA template, an RNA primer is removed either by an RNase H or by the 5 to 3 exonuclease activity of DNA pol I, and the DNA ligase joins the Okazaki fragments. In eukaryotes, three DNA polymerases (alpha, delta, and epsilon) have been identified. DNA primase forms a permanent complex with DNA polymerase alpha. PCNA and RFC function as a clamp and a clamp loader. FEN 1 and RNase H1 remove the RNA from the Okazaki fragments and DNA ligase I joins the DNA.

[Genes]
* Pelsub_P0027: DNA polymerase III subunit alpha [K02337; EC 2.7.7.7]
* Pelsub_P2585: DNA polymerase III subunit gamma/tau [K02343; EC 2.7.7.7]
* Pelsub_P0353: DNA polymerase III subunit delta' [K02341; EC 2.7.7.7]
* Pelsub_P0282: DNA polymerase III subunit delta [K02340; EC 2.7.7.7]
* Pelsub_P0255: DNA polymerase III subunit beta [K02338; EC 2.7.7.7]
* Pelsub_P1097: replicative DNA helicase [K02314; EC 5.6.2.3]
* Pelsub_P0094: DNA primase [K02316; EC 2.7.7.101]
* Pelsub_P0166: single-strand DNA-binding protein [K03111]
* Pelsub_P0299: single-strand DNA-binding protein [K03111]
* Pelsub_P1228: ribonuclease HI [K03469; EC 3.1.26.4]
* Pelsub_P2516: ribonuclease HI [K03469; EC 3.1.26.4]
* Pelsub_P0324: ribonuclease HII [K03470; EC 3.1.26.4]
* Pelsub_P1093: DNA polymerase I [K02335; EC 2.7.7.7]
* Pelsub_P1677: DNA ligase (NAD+) [K01972; EC 6.5.1.2]
